Asparagine degradation I

Organism: Erythranthe guttata
Source: Plant Reactome R-MGU-1119393; GO: obsolete L-asparagine catabolic process via L-aspartate (GO:0033345)

Inferred computationally, by protein orthology, from the curated rice pathway; names of forms and residue numbers follow that pathway's proteins.

Parent pathway: Amino acid catabolism

Steps in order:

1. Asparaginase
H2O + L-Asn → L-Asp + NH3
Takes place in: cytosol
Catalysed by: asparaginase, asparaginase activity (EC 3.5.1.1)
Where:
  L-Asn = L-asparagine zwitterion
  L-Asp = L-aspartate(1-)
  asparaginase = any of Migut.F01192.1, Migut.D01617.1
Next: step 2
Leads on, in another pathway, to: Aspartate aminotransferase (in Aspartate biosynthesis I); Conversion of L-Glu to L-Asp (in Asparagine biosynthesis)

2. Aspartate aminotransferase
L-Asp + 2OG → L-Glu + OA
Takes place in: cytosol
Where:
  2OG = 2-oxoglutarate(2-)
  L-Glu = L-glutamate(1-)
  OA = oxaloacetate(2-)

Genes (2): Migut.D01617.1, Migut.F01192.1